Chorismate biosynthesis in Botrytis tulipae

Class: Metabolic intermediate biosynthesis. Proteins placed by automatic annotation (unreviewed entries).

Sub-pathway: chorismate from D-erythrose 4-phosphate and phosphoenolpyruvate
Step 1 of 7: 3-deoxy-7-phosphoheptulonate synthase (EC 2.5.1.54). Genes: BTUL_0110g00350 (A0A4Z1EG48)
  D-erythrose 4-phosphate + phosphoenolpyruvate + H2O = 7-phospho-2-dehydro-3-deoxy-D-arabino-heptonate + phosphate [RHEA:14717]
Step 6 of 7: 3-phosphoshikimate 1-carboxyvinyltransferase (EC 2.5.1.19); 3-dehydroquinate synthase (EC 4.2.3.4); 3-dehydroquinate dehydratase (EC 4.2.1.10); shikimate dehydrogenase (NADP(+)) (EC 1.1.1.25); shikimate kinase (EC 2.7.1.71). Genes: BTUL_0099g00020 (A0A4Z1EK58)
  3-phosphoshikimate + phosphoenolpyruvate = 5-O-(1-carboxyvinyl)-3-phosphoshikimate + phosphate [RHEA:21256]
  7-phospho-2-dehydro-3-deoxy-D-arabino-heptonate = 3-dehydroquinate + phosphate [RHEA:21968]
  3-dehydroquinate = 3-dehydroshikimate + H2O [RHEA:21096]
  shikimate + NADP(+) = 3-dehydroshikimate + NADPH + H(+) [RHEA:17737]
  shikimate + ATP = 3-phosphoshikimate + ADP + H(+) [RHEA:13121]
Step 7 of 7: chorismate synthase (EC 4.2.3.5). Genes: BTUL_0039g00190 (A0A4Z1EYG4)
  5-O-(1-carboxyvinyl)-3-phosphoshikimate = chorismate + phosphate [RHEA:21020]
